A KEGG organism pathway
Organism: Paracoccus alcaliphilus (Prokaryotes > Bacteria > Alphaproteobacteria > Paracoccus)
The steps and any description are KEGG's general ones. This genome's genes are matched to them by orthology.

Genes
  JHW40_13295: RNA degradosome polyphosphate kinase [K00937; EC 2.7.4.1]
  pnp (JHW40_07975): polyribonucleotide nucleotidyltransferase [K00962; EC 2.7.7.8]
  JHW40_14015: CCA tRNA nucleotidyltransferase [K00970; EC 2.7.7.19]
  eno (JHW40_15875): phosphopyruvate hydratase [K01689; EC 4.2.1.11]
  rho (JHW40_03610): transcription termination factor Rho [K03628]
  recQ (JHW40_03380): DNA helicase RecQ [K03654; EC 5.6.2.4]
  hfq (JHW40_16185): RNA chaperone Hfq [K03666]
  dnaK (JHW40_05620): molecular chaperone DnaK [K04043]
  groL (JHW40_13305): chaperonin GroEL [K04077; EC 5.6.1.7]
  JHW40_11270: DEAD/DEAH box helicase [K05592; EC 5.6.2.7]
  JHW40_07265: ribonuclease E/G [K08300; EC 3.1.26.12]
  JHW40_07715: DEAD/DEAH box helicase [K11927; EC 5.6.2.7]
  rnr (JHW40_06125): ribonuclease R [K12573; EC 3.1.13.1]
  ppk2 (JHW40_00935): polyphosphate kinase 2 [K22468; EC 2.7.4.34]
  ppk2 (JHW40_10430): polyphosphate kinase 2 [K22468; EC 2.7.4.34]
  ppk2 (JHW40_11395): polyphosphate kinase 2 [K22468; EC 2.7.4.34]

Name of this pathway: RNA degradation - Paracoccus alcaliphilus
KEGG pathway palp03018
Class: Genetic Information Processing > Folding, sorting and degradation
